Pathway: Lysosome - Streptomyces anulatus
KEGG pathway sanl04142
Organism: Streptomyces anulatus (Prokaryotes > Bacteria > Actinomycetota > Streptomyces)
Derived from the reference map by orthology, which does not show that the pathway is active here.
Only part of this genome's gene assignments is listed here.
Class: Cellular Processes > Transport and catabolism

Lysosomes are membrane-delimited organelles in animal cells serving as the cell's main digestive compartment to which all sorts of macromolecules are delivered for degradation. They contain more than 40 hydrolases in an acidic environment (pH of about 5). After synthesis in the ER, lysosomal enzymes are decorated with mannose-6-phosphate residues, which are recognized by mannose-6-phosphate receptors in the trans-Golgi network. They are packaged into clathrin-coated vesicles and are transported to late endosomes. Substances for digestion are acquired by the lysosomes via a series of processes including endocytosis, phagocytosis, and autophagy.

Genes
  KZO11_02850: exo-alpha-sialidase [K01186; EC 3.2.1.18]
  KZO11_11190: beta-N-acetylglucosaminidase domain-containing protein [K01197; EC 3.2.1.35]
  KZO11_00215: RICIN domain-containing protein [K01201; EC 3.2.1.45]
  KZO11_03035: alpha-L-fucosidase [K01206; EC 3.2.1.51]
  KZO11_30200: alpha-L-fucosidase [K01206; EC 3.2.1.51]
  KZO11_12875: beta-N-acetylhexosaminidase [K12373; EC 3.2.1.52]
  KZO11_23405: family 20 glycosylhydrolase [K12373; EC 3.2.1.52]
  KZO11_30770: beta-N-acetylhexosaminidase [K12373; EC 3.2.1.52]
